Organism: Rattus norvegicus

## Transport
L-Aspartic acid: Mitochondrial Matrix => Mitochondrial Intermembrane Space; L-Glutamic acid: Mitochondrial Matrix <= Mitochondrial Intermembrane Space; transporter in Mitochondrial Inner Membrane

## Function
Involved in the transport of glutamate across the inner mitochondrial membrane. Glutamate is cotransported with H(+) (By similarity).

Enzyme or complex: Calcium-binding mitochondrial carrier protein Aralar1 (Mitochondrial glutamate carrier 2, Slc25a18, UniProt Q505J6)